Organism: Homo sapiens
Evidence: text mining, prediction, high-throughput screens or automatic expansion of pathway diagrams; not curated as such by hand

Text-mined or predicted regulation:
- Signalling regulators without a cited paper, each acts on [this gene product]: CSNK1D [REACH]
- [this gene product] ([this gene product]) induces transcription of [this gene product] [ExTRI; PMID 11960987, 15240803, 15888447, 19439225, 20732869, 21087962, 23618921]
- ATF3 (Cyclic AMP-dependent transcription factor ATF-3) induces transcription of [this gene product] [ExTRI; PMID 10085237, 17042743, 23269699]
- ATF2 (Cyclic AMP-dependent transcription factor ATF-2) induces transcription of [this gene product] [ExTRI; PMID 17267404]
- CEBPB (CCAAT/enhancer-binding protein beta) induces transcription of [this gene product] [ExTRI; PMID 22556424]
- CEBPE (CCAAT/enhancer-binding protein epsilon) induces transcription of [this gene product] [ExTRI; PMID 17347301]
- E2F4 (Transcription factor E2F4) regulates transcription of [this gene product] [ARACNe-GTEx, HTRIdb, PAZAR, DoRothEA confidence D; PMID 17531812]
- USF1 (Upstream stimulatory factor 1) induces transcription of [this gene product] [ENCODE-proximal, ExTRI; PMID 15240803]
- Transcription factors without a cited paper, each regulates transcription of [this gene product]: BCLAF1, GTF2B, JUND, POU2F2, TAF1, TBP, YY1 [ENCODE-proximal]; CEBPA, CTCF, E2F1, FOS, GATA3, HNF4A, MITF, TFAP2C, ZNF263 [PAZAR, DoRothEA confidence D]; CEBPD, E2F7, KLF5, ZBED1, ZBTB33, ZC3H8 [ReMap, DoRothEA confidence D]; ETS1 [JASPAR, PAZAR, DoRothEA confidence C]; USF2 [HOCOMOCO, JASPAR, ReMap, DoRothEA confidence C]; VDR [PAZAR, ReMap, DoRothEA confidence B]
- Phosphorylation at Ser219 by CSNK1D [REACH]

Target: ATF4
Identifier: P18848
Protein name: Cyclic AMP-dependent transcription factor ATF-4